Pathway: Arginine and proline metabolism - Candidatus Bathyarchaeota archaeon BA2
KEGG pathway barb00330
Organism: Candidatus Bathyarchaeota archaeon BA2 (Prokaryotes > Archaea > Bathyarchaeota > unclassified Bathyarchaeota)
Projected from a reference pathway through KEGG orthologs, so not all of it need apply to this organism.
Only part of this genome's gene assignments is listed here.
Class: Metabolism > Amino acid metabolism

Polyamine biosynthesis, arginine => agmatine => putrescine => spermidine (module M00133, partly present)
Step 1: L-Arginine => Agmatine. L-Arginine <=> Agmatine + CO2 (R00566, EC 4.1.1.19). Catalysed by arginine decarboxylase: pdaD (AOA66_0029).
Step 2: Agmatine => Putrescine. Agmatine + H2O <=> Putrescine + Urea (R01157, EC 3.5.3.11). Catalysed by agmatinase: AOA66_1398.
Step 3: New starting compound: S-Adenosyl-L-methionine => S-Adenosylmethioninamine. Reaction R00178.
Step 4: S-Adenosylmethioninamine + Putrescine => Spermidine. Reaction R01920.

Further reactions
  (S)-1-Pyrroline-5-carboxylate <=> L-Proline. L-Proline + NADP+ <=> (S)-1-Pyrroline-5-carboxylate + NADPH + H+ (R01251, EC 1.5.1.2). Catalysed by pyrroline-5-carboxylate reductase: AOA66_0611.
  (S)-1-Pyrroline-5-carboxylate <=> L-Proline. L-Proline + NAD+ <=> (S)-1-Pyrroline-5-carboxylate + NADH + H+ (R01248, EC 1.5.1.2). Catalysed by pyrroline-5-carboxylate reductase: AOA66_0611.
  L-1-Pyrroline-3-hydroxy-5-carboxylate => Hydroxyproline. Hydroxyproline + NAD+ <=> L-1-Pyrroline-3-hydroxy-5-carboxylate + NADH + H+ (R03291, EC 1.5.1.2). Catalysed by pyrroline-5-carboxylate reductase: AOA66_0611.
  L-1-Pyrroline-3-hydroxy-5-carboxylate => Hydroxyproline. Hydroxyproline + NADP+ <=> L-1-Pyrroline-3-hydroxy-5-carboxylate + NADPH + H+ (R03293, EC 1.5.1.2). Catalysed by pyrroline-5-carboxylate reductase: AOA66_0611.
  L-erythro-4-Hydroxyglutamate => (4R)-4-Hydroxy-2-oxoglutarate. L-erythro-4-Hydroxyglutamate + 2-Oxoglutarate <=> (4R)-4-Hydroxy-2-oxoglutarate + L-Glutamate (R05052, EC 2.6.1.1). Catalysed by aspartate aminotransferase: aspC_1 (AOA66_0838).
